Pathway: Sulfur relay system - Erythrobacteraceae bacterium WH01K
KEGG pathway ebk04122
Organism: Erythrobacteraceae bacterium WH01K (Prokaryotes > Bacteria > Alphaproteobacteria > unclassified Erythrobacteraceae)
Derived from the reference map by orthology, which does not show that the pathway is active here.
Only part of this genome's gene assignments is listed here.
Class: Genetic Information Processing > Folding, sorting and degradation

[Genes]
* mnmA (PF049_02235): tRNA-uridine 2-sulfurtransferase [K00566; EC 2.8.1.13]
* PF049_05745: sulfurtransferase [K01011; EC 2.8.1.1, 2.8.1.2]
* moaC (PF049_09445): cyclic pyranopterin monophosphate synthase [K03637; EC 4.6.1.17]
* moaB (PF049_09820): molybdopterin adenylyltransferase [K03638; EC 2.7.7.75]
* moaA (PF049_06480): GTP 3',8-cyclase [K03639; EC 4.1.99.22]
